Protein ubiquitination in Pseudo-nitzschia multistriata

Class: Protein modification. Proteins placed by automatic annotation (unreviewed entries).

Other members. Genes: PSNMU_V1.4_AUG-EV-PASAV3_0004580 (A0A448YVI6), PSNMU_V1.4_AUG-EV-PASAV3_0015580 (A0A448YYP6), PSNMU_V1.4_AUG-EV-PASAV3_0035550 (A0A448Z402), PSNMU_V1.4_AUG-EV-PASAV3_0044610 (A0A448Z6J5), PSNMU_V1.4_AUG-EV-PASAV3_0044840 (A0A448Z6T2), PSNMU_V1.4_AUG-EV-PASAV3_0055870 (A0A448Z9M0), PSNMU_V1.4_AUG-EV-PASAV3_0065810 (A0A448ZCJ2), PSNMU_V1.4_AUG-EV-PASAV3_0067840 (A0A448ZD07), PSNMU_V1.4_AUG-EV-PASAV3_0070030 (A0A448ZDK8), PSNMU_V1.4_AUG-EV-PASAV3_0079820 (A0A448ZGA6), PSNMU_V1.4_AUG-EV-PASAV3_0084610 (A0A448ZHL4), PSNMU_V1.4_AUG-EV-PASAV3_0083820 (A0A448ZHQ6), PSNMU_V1.4_AUG-EV-PASAV3_0086280 (A0A448ZI24), PSNMU_V1.4_AUG-EV-PASAV3_0101320 (A0A448ZM85), PSNMU_V1.4_AUG-EV-PASAV3_0111520 (A0A448ZQ05), PSNMU_V1.4_AUG-EV-PASAV3_0116300 (A0A448ZR50), PSNMU_V1.4_AUG-EV-PASAV3_0118860 (A0A448ZRS7), PSNMU_V1.4_AUG-EV-PASAV3_0122650 (A0A448ZT28)
